Organism: Secale cereale
Source: MapMan bin assignment (PLAZA 5.0)

Genes assigned to this bin (3):
- GWHGASIY015902
- GWHGASIY026533
- GWHGASIY015782

MapMan bin: Lipid metabolism > lipid droplet-associated activities > associated factor (OBAP)
Identifier: 5.9.7
Parent bin: Lipid metabolism > lipid droplet-associated activities
